Pathway: Peptidoglycan biosynthesis - Sulfurovum lithotrophicum
KEGG pathway slh00550
Organism: Sulfurovum lithotrophicum (Prokaryotes > Bacteria > Campylobacterota > Sulfurovum)
Genes are placed on KEGG's reference pathway by orthology. The organism may not use every step.
Class: Metabolism > Glycan biosynthesis and metabolism

[Reactions]
  UDP-N-acetyl-alpha-D-glucosamine => UDP-N-acetyl-3-(1-carboxyvinyl)-D-glucosamine. Phosphoenolpyruvate + UDP-N-acetyl-alpha-D-glucosamine <=> UDP-N-acetyl-3-(1-carboxyvinyl)-D-glucosamine + Orthophosphate (R00660, EC 2.5.1.7). Catalysed by UDP-N-acetylglucosamine 1-carboxyvinyltransferase: YH65_05765.
  UDP-N-acetyl-3-(1-carboxyvinyl)-D-glucosamine => UDP-N-acetylmuramate. UDP-N-acetylmuramate + NAD+ <=> UDP-N-acetyl-3-(1-carboxyvinyl)-D-glucosamine + NADH + H+ (R03191, EC 1.3.1.98). Catalysed by UDP-N-acetylmuramate dehydrogenase: murB (YH65_10270).
  UDP-N-acetylmuramate => UDP-N-acetylmuramoyl-L-alanine. ATP + UDP-N-acetylmuramate + L-Alanine <=> ADP + Orthophosphate + UDP-N-acetylmuramoyl-L-alanine (R03193, EC 6.3.2.8). Catalysed by UDP-N-acetylmuramate--alanine ligase: YH65_09160.
  UDP-N-acetylmuramoyl-L-alanine => UDP-N-acetylmuramoyl-L-alanyl-D-glutamate. ATP + UDP-N-acetylmuramoyl-L-alanine + D-Glutamate <=> ADP + Orthophosphate + UDP-N-acetylmuramoyl-L-alanyl-D-glutamate (R02783, EC 6.3.2.9). Catalysed by UDP-N-acetylmuramoylalanine--D-glutamate ligase: murD (YH65_00655).
  UDP-N-acetylmuramoyl-L-alanyl-gamma-D-glutamyl-L-lysine + D-Alanyl-D-alanine => UDPMurNAc(oyl-L-Ala-D-gamma-Glu-L-Lys-D-Ala-D-Ala). ATP + UDP-N-acetylmuramoyl-L-alanyl-gamma-D-glutamyl-L-lysine + D-Alanyl-D-alanine <=> ADP + Orthophosphate + UDPMurNAc(oyl-L-Ala-D-gamma-Glu-L-Lys-D-Ala-D-Ala) (R04573, EC 6.3.2.10). Catalysed by UDP-N-acetylmuramoyl-tripeptide--D-alanyl-D-alanine ligase: YH65_07515.
  UDPMurNAc(oyl-L-Ala-D-gamma-Glu-L-Lys-D-Ala-D-Ala) + di-trans,poly-cis-Undecaprenyl phosphate => MurAc(oyl-L-Ala-D-gamma-Glu-L-Lys-D-Ala-D-Ala)-diphospho-undecaprenol. UDPMurNAc(oyl-L-Ala-D-gamma-Glu-L-Lys-D-Ala-D-Ala) + di-trans,poly-cis-Undecaprenyl phosphate <=> UMP + MurAc(oyl-L-Ala-D-gamma-Glu-L-Lys-D-Ala-D-Ala)-diphospho-undecaprenol (R05629, EC 2.7.8.13). Catalysed by phospho-N-acetylmuramoyl-pentapeptide-transferase: YH65_00660.
  MurAc(oyl-L-Ala-D-gamma-Glu-L-Lys-D-Ala-D-Ala)-diphospho-undecaprenol => Undecaprenyl-diphospho-N-acetylmuramoyl-(N-acetylglucosamine)-L-alanyl-gamma-D-glutamyl-L-lysyl-D-alanyl-D-alanine. MurAc(oyl-L-Ala-D-gamma-Glu-L-Lys-D-Ala-D-Ala)-diphospho-undecaprenol + UDP-N-acetyl-alpha-D-glucosamine <=> Undecaprenyl-diphospho-N-acetylmuramoyl-(N-acetylglucosamine)-L-alanyl-gamma-D-glutamyl-L-lysyl-D-alanyl-D-alanine + UDP (R05662, EC 2.4.1.227). Catalysed by UDP-N-acetylglucosamine--N-acetylmuramyl-(pentapeptide) pyrophosphoryl-undecaprenol N-acetylglucosamine transferase: YH65_09445.
  UDP-N-acetylmuramoyl-L-alanyl-D-glutamate => UDP-N-acetylmuramoyl-L-alanyl-gamma-D-glutamyl-meso-2,6-diaminopimelate. ATP + UDP-N-acetylmuramoyl-L-alanyl-D-glutamate + meso-2,6-Diaminoheptanedioate <=> ADP + Orthophosphate + UDP-N-acetylmuramoyl-L-alanyl-gamma-D-glutamyl-meso-2,6-diaminopimelate (R02788, EC 6.3.2.13). Catalysed by UDP-N-acetylmuramoyl-L-alanyl-D-glutamate--2,6-diaminopimelate ligase: YH65_00235.
  UDP-N-acetylmuramoyl-L-alanyl-gamma-D-glutamyl-meso-2,6-diaminopimelate + D-Alanyl-D-alanine => UDP-N-acetylmuramoyl-L-alanyl-D-glutamyl-6-carboxy-L-lysyl-D-alanyl-D-alanine. ATP + UDP-N-acetylmuramoyl-L-alanyl-gamma-D-glutamyl-meso-2,6-diaminopimelate + D-Alanyl-D-alanine <=> ADP + Orthophosphate + UDP-N-acetylmuramoyl-L-alanyl-D-glutamyl-6-carboxy-L-lysyl-D-alanyl-D-alanine (R04617, EC 6.3.2.10). Catalysed by UDP-N-acetylmuramoyl-tripeptide--D-alanyl-D-alanine ligase: YH65_07515.
  UDP-N-acetylmuramoyl-L-alanyl-D-glutamyl-6-carboxy-L-lysyl-D-alanyl-D-alanine + di-trans,poly-cis-Undecaprenyl phosphate => Undecaprenyl-diphospho-N-acetylmuramoyl-L-alanyl-D-glutamyl-meso-2,6-diaminopimeloyl-D-alanyl-D-alanine. UDP-N-acetylmuramoyl-L-alanyl-D-glutamyl-6-carboxy-L-lysyl-D-alanyl-D-alanine + di-trans,poly-cis-Undecaprenyl phosphate <=> UMP + Undecaprenyl-diphospho-N-acetylmuramoyl-L-alanyl-D-glutamyl-meso-2,6-diaminopimeloyl-D-alanyl-D-alanine (R05630, EC 2.7.8.13). Catalysed by phospho-N-acetylmuramoyl-pentapeptide-transferase: YH65_00660.
  Undecaprenyl-diphospho-N-acetylmuramoyl-L-alanyl-D-glutamyl-meso-2,6-diaminopimeloyl-D-alanyl-D-alanine => Undecaprenyl-diphospho-N-acetylmuramoyl-(N-acetylglucosamine)-L-alanyl-D-glutamyl-meso-2,6-diaminopimeloyl-D-alanyl-D-alanine. Undecaprenyl-diphospho-N-acetylmuramoyl-L-alanyl-D-glutamyl-meso-2,6-diaminopimeloyl-D-alanyl-D-alanine + UDP-N-acetyl-alpha-D-glucosamine <=> Undecaprenyl-diphospho-N-acetylmuramoyl-(N-acetylglucosamine)-L-alanyl-D-glutamyl-meso-2,6-diaminopimeloyl-D-alanyl-D-alanine + UDP (R05032, EC 2.4.1.227). Catalysed by UDP-N-acetylglucosamine--N-acetylmuramyl-(pentapeptide) pyrophosphoryl-undecaprenol N-acetylglucosamine transferase: YH65_09445.
  UDP-N-acetyl-3-(1-carboxyvinyl)-D-glucosamine => UDP-N-acetylmuramate. UDP-N-acetylmuramate + NADP+ <=> UDP-N-acetyl-3-(1-carboxyvinyl)-D-glucosamine + NADPH + H+ (R03192, EC 1.3.1.98). Catalysed by UDP-N-acetylmuramate dehydrogenase: murB.
  D-Alanine <=> D-Alanyl-D-alanine. ATP + 2 D-Alanine <=> ADP + Orthophosphate + D-Alanyl-D-alanine (R01150, EC 6.3.2.4). Catalysed by D-alanine-D-alanine ligase: YH65_10170.
  trans,trans-Farnesyl diphosphate => di-trans,poly-cis-Undecaprenyl diphosphate. trans,trans-Farnesyl diphosphate + 8 Isopentenyl diphosphate <=> di-trans,poly-cis-Undecaprenyl diphosphate + 8 Diphosphate (R06447, EC 2.5.1.31). Catalysed by undecaprenyl diphosphate synthase: YH65_02890.
  di-trans,poly-cis-Undecaprenyl diphosphate => di-trans,poly-cis-Undecaprenyl phosphate. di-trans,poly-cis-Undecaprenyl diphosphate + H2O <=> di-trans,poly-cis-Undecaprenyl phosphate + Orthophosphate (R05627, EC 3.6.1.27). Catalysed by undecaprenyl-diphosphatase: YH65_06500.

[Other genes on the map]
  YH65_09410: penicillin-binding protein [K05366; EC 2.4.99.28, 3.4.16.4]
  YH65_09450: cell division protein [K03588; EC 2.4.99.28]
  YH65_07000: rod shape-determining protein RodA [K05837; EC 2.4.99.28]
  YH65_04715: penicillin-binding protein [K05515; EC 3.4.16.4]
  YH65_09455: cell division protein FtsI [K03587; EC 3.4.16.4]
  YH65_09180: D-alanyl-D-alanine carboxypeptidase [K07259; EC 3.4.16.4, 3.4.21.-]
